VEGFA
Organism: Homo sapiens

Predicted complexes listed under this subunit:
1. VEGFA, FLT1, GBGT1 [hu.MAP3]
2. VEGFA, VEGFB [hu.MAP, hu.MAP3]
3. VEGFA, FLT1, VEGFB, GBGT1 [hu.MAP3]